Pathway: Novobiocin biosynthesis - Kocuria rhizophila
KEGG pathway krh00401
Organism: Kocuria rhizophila (Prokaryotes > Bacteria > Actinomycetota > Kocuria)
Projected from a reference pathway through KEGG orthologs, so not all of it need apply to this organism.
Class: Metabolism > Biosynthesis of other secondary metabolites

## Reactions
  L-Tyrosine <=> 3-(4-Hydroxyphenyl)pyruvate. L-Tyrosine + 2-Oxoglutarate <=> 3-(4-Hydroxyphenyl)pyruvate + L-Glutamate (R00734, EC 2.6.1.1, 2.6.1.9). Catalysed by aspartate aminotransferase: KRH_05820; histidinol-phosphate aminotransferase: aroT (KRH_03430), hisC (KRH_15740), aroT (KRH_20190).
  Prephenate => 3-(4-Hydroxyphenyl)pyruvate. Prephenate + NAD+ <=> 3-(4-Hydroxyphenyl)pyruvate + CO2 + NADH + H+ (R01728, EC 1.3.1.12). Catalysed by prephenate dehydrogenase: tyrA (KRH_15220).
